AGORA2 Micrococcus luteus NDB3Y10: ROS detoxification
Organism: Micrococcus luteus NDB3Y10
3 reactions and 6 genes.
Reactions are grouped by the subsystem they have in other AGORA2 strains.

1. Superoxide Dismutase, EC 1.15.1.1
   2 proton + 2 superoxide => Hydrogen peroxide + O2  (cytoplasm)
   Genes: Micrococcus_luteus_NDB3Y10__.RAST.CDS.887

2. hydrogen peroxide reductase (thioredoxin), EC 1.11.1.7
   Hydrogen peroxide + Reduced thioredoxin => 2 Water + Oxidized thioredoxin  (cytoplasm)
   Genes: Micrococcus_luteus_NDB3Y10__.RAST.CDS.1548 or Micrococcus_luteus_NDB3Y10__.RAST.CDS.1296

3. Hydrogen-Peroxide:Hydrogen-Peroxide Oxidoreductase Ec:1.11.1.6
   2 Hydrogen peroxide => 2 Water + O2  (cytoplasm)
   Genes: Micrococcus_luteus_NDB3Y10__.RAST.CDS.1841 or Micrococcus_luteus_NDB3Y10__.RAST.CDS.2294 or Micrococcus_luteus_NDB3Y10__.RAST.CDS.1425